Organism: Nonomuraea pusilla. Proteins placed by automatic annotation (unreviewed entries).

Sub-pathway: (S)-tetrahydrodipicolinate from L-aspartate
Step 1 of 4: aspartate kinase (EC 2.7.2.4). Genes: SAMN05660976_00757 (A0A1H7IDZ2), SAMN05660976_06716 (A0A1H8DEZ9)
  L-aspartate + ATP = 4-phospho-L-aspartate + ADP [RHEA:23776]
Step 2 of 4: aspartate-semialdehyde dehydrogenase (EC 1.2.1.11). Genes: asd (SAMN05660976_06715, A0A1H8DFC3)
  L-aspartate 4-semialdehyde + phosphate + NADP(+) = 4-phospho-L-aspartate + NADPH + H(+) [RHEA:24284]
Step 3 of 4: 4-hydroxy-tetrahydrodipicolinate synthase (EC 4.3.3.7). Genes: dapA (SAMN05660976_02999, A0A1H7S2P8), SAMN05660976_06686 (A0A1H8DC03)
  L-aspartate 4-semialdehyde + pyruvate = (2S,4S)-4-hydroxy-2,3,4,5-tetrahydrodipicolinate + H2O + H(+) [RHEA:34171]
Step 4 of 4: 4-hydroxy-tetrahydrodipicolinate reductase (EC 1.17.1.8). Genes: dapB (SAMN05660976_02967, A0A1H7RXX7)
  (S)-2,3,4,5-tetrahydrodipicolinate + NADP(+) + H2O = (2S,4S)-4-hydroxy-2,3,4,5-tetrahydrodipicolinate + NADPH + H(+) [RHEA:35331]
  (S)-2,3,4,5-tetrahydrodipicolinate + NAD(+) + H2O = (2S,4S)-4-hydroxy-2,3,4,5-tetrahydrodipicolinate + NADH + H(+) [RHEA:35323]

Sub-pathway: LL-2,6-diaminopimelate from (S)-tetrahydrodipicolinate (succinylase route)
Step 1 of 3: 2,3,4,5-tetrahydropyridine-2,6-dicarboxylate N-succinyltransferase (EC 2.3.1.117). Genes: dapD (SAMN05660976_02194, A0A1H7NXJ9)
  (S)-2,3,4,5-tetrahydrodipicolinate + succinyl-CoA + H2O = (S)-2-succinylamino-6-oxoheptanedioate + CoA [RHEA:17325]
Step 3 of 3: succinyl-diaminopimelate desuccinylase (EC 3.5.1.18). Genes: SAMN05660976_03552 (A0A1H7TLH4)
  N-succinyl-(2S,6S)-2,6-diaminopimelate + H2O = (2S,6S)-2,6-diaminopimelate + succinate [RHEA:22608]

Sub-pathway: DL-2,6-diaminopimelate from LL-2,6-diaminopimelate
Step 1 of 1: diaminopimelate epimerase (EC 5.1.1.7). Genes: dapF (SAMN05660976_03073, A0A1H7S9P6)
  (2S,6S)-2,6-diaminopimelate = meso-2,6-diaminopimelate [RHEA:15393]

Sub-pathway: L-lysine from DL-2,6-diaminopimelate
Step 1 of 1: diaminopimelate decarboxylase (EC 4.1.1.20). Genes: lysA (SAMN05660976_04098, A0A1H7VEG7), lysA (SAMN05660976_04522, A0A1H7WHE2)
  meso-2,6-diaminopimelate + H(+) = L-lysine + CO2 [RHEA:15101]

Pathway: L-lysine biosynthesis via DAP pathway (amino-acid biosynthesis) in Nonomuraea pusilla.
